Acetyl-CoA biosynthesis in Clostridium chromiireducens

Class: Metabolic intermediate biosynthesis. Proteins placed by automatic annotation (unreviewed entries).

Sub-pathway: acetyl-CoA from acetate
Step 1 of 2: acetate kinase (EC 2.7.2.1). Genes: ackA (CLCHR_07250, A0A1V4J052)
  acetate + ATP = acetyl phosphate + ADP [RHEA:11352]
